Organism: Oscillatoria nigro-viridis PCC 7112, genome GCF_000317475.1 (Cyanobacteriota); 5 of 7 orthologous groups of one pathway present.

- PncA, Ureidoacrylate amidohydrolase (COG1335; EC 3.5.1.110): OSC7112_RS01415 (WP_015174246.1, 213 aa), OSC7112_RS12700 (WP_015176268.1, 215 aa), OSC7112_RS12960 (WP_015176316.1, 256 aa), OSC7112_RS32665 (WP_015179703.1, 220 aa), OSC7112_RS32670 (WP_015179704.1, 232 aa)
- RidA, Enamine deaminase RidA (COG0251; EC 3.5.99.10): OSC7112_RS32825 (WP_015179732.1, 133 aa), OSC7112_RS42175 (WP_015177016.1, 437 aa)
- NfnB, Malonic semialdehyde reductase (COG0778; EC 1.1.1.298): OSC7112_RS10435 (WP_015175866.1, 512 aa), OSC7112_RS18160 (WP_015177267.1, 1292 aa), OSC7112_RS25495 (WP_041623468.1, 224 aa)
- YdfG, 3-hydroxy acid dehydrogenase (COG4221; 1.1.1.298;EC 1.1.1.381): OSC7112_RS12715 (WP_015176272.1, 291 aa), OSC7112_RS14940 (WP_015176684.1, 235 aa), OSC7112_RS19410 (WP_015177499.1, 227 aa), OSC7112_RS20095 (WP_015177625.1, 262 aa), OSC7112_RS23710 (WP_015178279.1, 245 aa)
- RutF, NADH-flavin reductase (COG1853; EC 1.5.1.42): OSC7112_RS14780 (WP_015176655.1, 575 aa), OSC7112_RS14790 (WP_015176657.1, 581 aa), OSC7112_RS22575 (WP_015178074.1, 160 aa)
Not found in this genome: SsuD (COG2141), UraA (COG2233)

Pathway or system: Pyrimidine degradation.
